# Protein homeostasis > ubiquitin-proteasome system > ubiquitin-fold protein deconjugation > RUB deconjugation > COP9 signalosome complex > component CSN6

Organism: Chenopodium quinoa
Source: MapMan bin assignment (MapMan store resource 546)

Genes assigned to this bin (2):
- aur62014705-ra
- aur62012490-ra

Identifier: 19.2.3.3.1.6
Parent bin: Protein homeostasis > ubiquitin-proteasome system > ubiquitin-fold protein deconjugation > RUB deconjugation > COP9 signalosome complex
